DNA damage response > DNA-protein crosslink (DPC) repair
Chlamydomonas reinhardtii, MapMan bin assignment (PLAZA 5.0)

Identifier: 14.10
Parent bin: DNA damage response
Child terms with annotated genes: DNA damage response > DNA-protein crosslink (DPC) repair > protein component peptidase (WSS1a) (1)

DNA damage response > DNA-protein crosslink (DPC) repair > protein component peptidase (WSS1a) (1):
CHLRE_07g333850v5
